A KEGG organism pathway
Organism: Fructilactobacillus hinvesii (Prokaryotes > Bacteria > Bacilli > Fructilactobacillus)
Derived from the reference map by orthology, which does not show that the pathway is active here.

Interactions and regulation (reference wiring, genes placed by orthology)
  Key: -> activation, -| inhibition, => induced expression, =| repressed expression, --- binding, -+- dissociation, ..> indirect effect, -/- lost interaction, ... state change.
  M3M39_03430 [luxS] is linked to R-THMF (relation type not given)

Genes
  M3M39_03430: S-ribosylhomocysteine lyase [K07173; EC 4.4.1.21]
  M3M39_03300: anthranilate synthase component I family protein [K01657; EC 4.1.3.27]
  M3M39_03295: aminodeoxychorismate/anthranilate synthase component II [K01658; EC 4.1.3.27]
  ribD (M3M39_06430): bifunctional diaminohydroxyphosphoribosylaminopyrimidine deaminase/5-amino-6-(5-phosphoribosylamino)uracil reductase RibD [K11752; EC 3.5.4.26, 1.1.1.193]
  M3M39_02325: peptide ABC transporter substrate-binding protein [K15580]
  M3M39_02320: ABC transporter permease [K15581]
  M3M39_02315: ABC transporter permease [K15582]
  M3M39_02310: ABC transporter ATP-binding protein [K15583]
  M3M39_02305: ATP-binding cassette domain-containing protein [K10823]
  M3M39_01900: oligopeptide ABC transporter substrate-binding protein [K02035]
  M3M39_01890: ABC transporter permease [K02033]
  M3M39_01895: ABC transporter permease [K02034]
  M3M39_01880: ABC transporter ATP-binding protein [K02031]
  M3M39_01885: ATP-binding cassette domain-containing protein [K02032]
  yidC (M3M39_01300): membrane protein insertase YidC [K03217]
  yidC (M3M39_05530): membrane protein insertase YidC [K03217]
  secE (M3M39_07040): preprotein translocase subunit SecE [K03073]
  secG (M3M39_06715): preprotein translocase subunit SecG [K03075]
  secY (M3M39_03090): preprotein translocase subunit SecY [K03076]
  M3M39_06600: preprotein translocase subunit SecY [K03076]
  yajC (M3M39_06055): preprotein translocase subunit YajC [K03210]
  secA (M3M39_06605): preprotein translocase subunit SecA [K03070; EC 7.4.2.8]
  secA (M3M39_06815): preprotein translocase subunit SecA [K03070; EC 7.4.2.8]
  ftsY (M3M39_05290): signal recognition particle-docking protein FtsY [K03110]
  ffh (M3M39_05280): signal recognition particle protein [K03106; EC 3.6.5.4]

This pathway is Quorum sensing - Fructilactobacillus hinvesii.
KEGG pathway fhin02024
Class: Cellular Processes > Cellular community - prokaryotes

Quorum sensing (QS) is a regulatory system that allows bacteria to share information about cell density and adjust gene expression accordingly. All QS bacteria produce and release chemical signal molecules called autoinducers (AIs) that increase in concentration as a function of cell density. The most commonly studied AIs belong to one of the following three categories: acylated homoserine lactones, also referred to as AI-1, used by Gram-negative bacteria; peptide signals, used by Gram-positive bacteria; and AI-2, used by both Gram-negative and Gram-positive bacteria. QS can be divided into at least 4 steps: production of AIs by the bacterial cell; release of AIs, either actively or passively, into the surrounding environment; recognition of AIs by specific receptors; and leading to changes in gene regulation once they exceed a threshold concentration. The processes controlled by QS include virulence, competence, conjugation, antibiotic production, motility, sporulation, and biofilm formation.
